# KEGG_POLYCOMB_PROTEIN_EED

Organism: Populus trichocarpa
Source: PlantGSEA

polycomb protein EED

Genes (1):
Potri.001G417300
